A KEGG organism pathway
Organism: Jeotgalibaca ciconiae (Prokaryotes > Bacteria > Bacilli > Jeotgalibaca)
Derived from the reference map by orthology, which does not show that the pathway is active here.

Reaction sequence 1 (genes listed for only part of it):
1) 3-Phospho-D-glycerate => 3-Phosphonooxypyruvate. 3-Phospho-D-glycerate + NAD+ <=> 3-Phosphonooxypyruvate + NADH + H+ (R01513, EC 1.1.1.95). Catalysed by D-3-phosphoglycerate dehydrogenase / 2-oxoglutarate reductase: EJN90_00325.
2) 3-Phosphonooxypyruvate => O-Phospho-L-serine. O-Phospho-L-serine + 2-Oxoglutarate <=> 3-Phosphonooxypyruvate + L-Glutamate (R04173, EC 2.6.1.52). Catalysed by phosphoserine aminotransferase: serC (EJN90_00330).
3) O-Phospho-L-serine => L-Serine. Reaction R00582. No gene is listed for this step.

Further reactions:
  Glycine => L-Serine. 5,10-Methylenetetrahydrofolate + Glycine + H2O <=> Tetrahydrofolate + L-Serine (R00945, EC 2.1.2.1). Catalysed by glycine hydroxymethyltransferase: EJN90_00470.
  2-Phospho-D-glycerate <=> Phosphoenolpyruvate. 2-Phospho-D-glycerate <=> Phosphoenolpyruvate + H2O (R00658, EC 4.2.1.11). Catalysed by enolase 1/2/3: EJN90_00345.
  Acetate <=> Acetyl phosphate. ATP + Acetate <=> ADP + Acetyl phosphate (R00315, EC 2.7.2.1). Catalysed by acetate kinase: EJN90_11070.
  Acetyl phosphate <=> Acetyl-CoA. Acetyl-CoA + Orthophosphate <=> CoA + Acetyl phosphate (R00230, EC 2.3.1.8). Catalysed by phosphate acetyltransferase: pta (EJN90_01275).
  Glycerone phosphate <=> D-Fructose 1,6-bisphosphate. D-Fructose 1,6-bisphosphate <=> Glycerone phosphate + D-Glyceraldehyde 3-phosphate (R01068, EC 4.1.2.13). Catalysed by fructose-bisphosphate aldolase, class I: EJN90_09540.
  D-Fructose 1,6-bisphosphate => D-Fructose 6-phosphate. D-Fructose 1,6-bisphosphate + H2O <=> D-Fructose 6-phosphate + Orthophosphate (R00762, EC 3.1.3.11). Catalysed by fructose-1,6-bisphosphatase III: EJN90_00295.
  D-Fructose 6-phosphate => D-Fructose 1,6-bisphosphate. ATP + D-Fructose 6-phosphate <=> ADP + D-Fructose 1,6-bisphosphate (R00756, EC 2.7.1.11). Catalysed by 6-phosphofructokinase 1: pfkA (EJN90_11915).
  L-Serine => 5,10-Methylenetetrahydromethanopterin. L-Serine + 5,6,7,8-Tetrahydromethanopterin <=> 5,10-Methylenetetrahydromethanopterin + Glycine + H2O (R09099, EC 2.1.2.1). Catalysed by glycine hydroxymethyltransferase: EJN90_00470.
  2-Phospho-D-glycerate <=> 3-Phospho-D-glycerate (R01518, EC 5.4.2.11, 5.4.2.12). Catalysed by 2,3-bisphosphoglycerate-dependent phosphoglycerate mutase: EJN90_11445; 2,3-bisphosphoglycerate-independent phosphoglycerate mutase: EJN90_00350.
  S-(Hydroxymethyl)glutathione => S-Formylglutathione. S-(Hydroxymethyl)glutathione + NAD+ <=> S-Formylglutathione + NADH + H+ (R06983, EC 1.1.1.284). Catalysed by S-(hydroxymethyl)glutathione dehydrogenase / alcohol dehydrogenase: EJN90_04755.
  S-Formylglutathione => Formate. S-Formylglutathione + H2O <=> Formate + Glutathione (R00527, EC 3.1.2.12). Catalysed by S-formylglutathione hydrolase: fghA (EJN90_04750).

Name of this pathway: Methane metabolism - Jeotgalibaca ciconiae
KEGG pathway jeh00680
Class: Metabolism > Energy metabolism

Methane is metabolized principally by methanotrophs and methanogens in the global carbon cycle. Methanotrophs consume methane as the only source of carbon, while methanogens produce methane as a metabolic byproduct. Methylotrophs, which are microorganisms that can obtain energy for growth by oxidizing one-carbon compounds, such as methanol and methane, are situated between methanotrophs and methanogens. Methanogens can obtain energy for growth by converting a limited number of substrates to methane under anaerobic conditions. Three types of methanogenic pathways are known: CO2 to methane, methanol to methane, and acetate to methane. Methanogens use 2-mercaptoethanesulfonate (CoM; coenzyme M) as the terminal methyl carrier in methanogenesis and have four enzymes for CoM biosynthesis. Coenzyme B-Coenzyme M heterodisulfide reductase (Hdr), requiring for the final reaction steps of methanogenic pathway, is divided into two types: cytoplasmic HdrABC in most methanogens and membrane-bound HdrED in Methanosarcina species. In methanotrophs and methyltrophs methane is oxidized to form formaldehyde, which is at the diverging point for further oxidation to CO2 for energy source and assimilation for biosynthesis. There are three pathways that convert formaldehyde to C2 or C3 compounds: serine pathway, ribulose monophosphate pathway, and xylulose monophosphate pathway. The first two pathways are found in prokaryotes and the third is found in yeast. As a special case of methylotrophs, various amines can be used as carbon sources in trimethylamine metabolism.
